Organism: Homo sapiens
Evidence: text mining, prediction, high-throughput screens or automatic expansion of pathway diagrams; not curated as such by hand

Text-mined or predicted regulation:
- Transcription factors without a cited paper, each regulates transcription of [this gene product]: CEBPA, CTCF, E2F1, EGR1, ESR1, FOS, FOXA1, GATA3, TFAP2C, ZNF263 [PAZAR, DoRothEA confidence D]; ELF5 [ReMap, DoRothEA confidence D]

Intercellular roles and location: cell surface, intracellular, plasma membrane, receptor, transmembrane

Target: SLC52A3
Identifier: Q9NQ40
Protein name: Solute carrier family 52, riboflavin transporter, member 3